superpathway of branched chain amino acid biosynthesis

Organism: Solanum pennellii
Source: SpennelliiCyc enzyme list, placed on PMN pathways by enzyme name (computationally predicted pathway/genome database)

Identifier: BRANCHED-CHAIN-AA-SYN-PWY
Synonyms: superpathway of L-leucine, L-valine, and L-isoleucine biosynthesis
Pathway class: Proteinogenic Amino Acid Biosynthesis
Sub-pathways: L-valine biosynthesis; L-isoleucine biosynthesis I (from threonine); L-leucine biosynthesis
Linked pathways: L-threonine -> L-threonine biosynthesis
Evidence in the reference record: computational

Reactions in order:
[L-valine biosynthesis]
1. H+ + 2 pyruvate => (S)-2-acetolactate + CO2 (EC 2.2.1.6; ACETOLACTSYN-RXN)
   enzyme: acetolactate synthase, encoded by Sopen07g030210, Sopen03g008440, Sopen11g004560, Sopen06g019960, Sopen12g009610
2. (S)-2-acetolactate + NADPH + H+ => (2R)-2,3-dihydroxy-3-methylbutanoate + NADP+ (EC 1.1.1.86; ACETOLACTREDUCTOISOM-RXN)
   enzyme: (2R)-2,3-dihydroxy-3-methylbutanoate:NADP+ oxidoreductase (isomerizing), encoded by Sopen07g027240, Sopen12g006200
3. (2R)-2,3-dihydroxy-3-methylbutanoate => 3-methyl-2-oxobutanoate + H2O (EC 4.2.1.9; DIHYDROXYISOVALDEHYDRAT-RXN)
   enzyme: 2,3-dihydroxy-isovalerate dehydratase, encoded by Sopen12g022260, Sopen05g032060
4. L-glutamate + 3-methyl-2-oxobutanoate <=> L-valine + 2-oxoglutarate (EC 2.6.1.42; BRANCHED-CHAINAMINOTRANSFERVAL-RXN)
   no enzyme is linked to this step in the database
[L-leucine biosynthesis]
5. acetyl-CoA + 3-methyl-2-oxobutanoate + H2O => (2S)-2-isopropylmalate + coenzyme A + H+ (EC 2.3.3.13; 2-ISOPROPYLMALATESYN-RXN)
   enzyme: 2-isopropylmalate synthase, encoded by Sopen08g005060, Sopen08g005140, Sopen08g005150, Sopen10g006110, Sopen06g018460, Sopen06g018500
6. (2S)-2-isopropylmalate <=> 2-isopropylmaleate + H2O (EC 4.2.1.33; 3-ISOPROPYLMALISOM-RXN)
   enzyme: (2S)-2-isopropylmalate hydro-lyase (2-isopropylmaleate-forming), encoded by Sopen03g001740, Sopen09g033880, Sopen06g020930
7. 2-isopropylmaleate + H2O <=> (2R,3S)-3-isopropylmalate (EC 4.2.1.33; RXN-8991)
   enzyme: 3-isopropylmalate dehydratase, encoded by Sopen03g001740, Sopen09g033880, Sopen06g020930
8. (2R,3S)-3-isopropylmalate + NAD+ => (2S)-2-isopropyl-3-oxosuccinate + NADH + H+ (EC 1.1.1.85; 3-ISOPROPYLMALDEHYDROG-RXN)
   enzyme: 3-isopropylmalate dehydrogenase, encoded by Sopen08g026440, Sopen10g009160, Sopen00g008120, Sopen05g004770
9. H+ + (2S)-2-isopropyl-3-oxosuccinate => 4-methyl-2-oxopentanoate + CO2 (RXN-7800; spontaneous)
10. L-glutamate + 4-methyl-2-oxopentanoate <=> L-leucine + 2-oxoglutarate (EC 2.6.1.6, 2.6.1.42; BRANCHED-CHAINAMINOTRANSFERLEU-RXN)
   enzyme: leucine transaminase, encoded by Sopen01g042240, Sopen07g011210, Sopen12g030220, Sopen02g036540, Sopen03g007690, Sopen04g020430, Sopen04g030820, Sopen04g030830, Sopen05g024410
[L-isoleucine biosynthesis I (from threonine)]
11. L-threonine => (Z)-2-aminobutenoate + H2O (RXN-15122)
   enzyme: threonine deaminase, encoded by Sopen09g003470, Sopen10g033010, Sopen10g033220, Sopen10g035540
12. (Z)-2-aminobutenoate => 2-iminobutanoate (RXN-15121; spontaneous)
13. 2-iminobutanoate + H2O => 2-oxobutanoate + ammonium (EC 3.5.99.10; RXN-15123; spontaneous)
   follows step 11
14. H+ + pyruvate + 2-oxobutanoate => (S)-2-aceto-2-hydroxybutanoate + CO2 (EC 2.2.1.6; ACETOOHBUTSYN-RXN)
   no enzyme is linked to this step in the database
   follows step 11
15. H+ + (S)-2-aceto-2-hydroxybutanoate + NADPH => (R)-2,3-dihydroxy-3-methylpentanoate + NADP+ (EC 1.1.1.86; ACETOOHBUTREDUCTOISOM-RXN)
   no enzyme is linked to this step in the database
16. (R)-2,3-dihydroxy-3-methylpentanoate => (3S)-3-methyl-2-oxopentanoate + H2O (EC 4.2.1.9; DIHYDROXYMETVALDEHYDRAT-RXN)
   no enzyme is linked to this step in the database
17. L-glutamate + (3S)-3-methyl-2-oxopentanoate => L-isoleucine + 2-oxoglutarate (EC 2.6.1.42; BRANCHED-CHAINAMINOTRANSFERILEU-RXN)
   no enzyme is linked to this step in the database

Genes (35): Sopen07g030210, Sopen03g008440, Sopen11g004560, Sopen06g019960, Sopen12g009610, Sopen07g027240, Sopen12g006200, Sopen12g022260, Sopen05g032060, Sopen08g005060, Sopen08g005140, Sopen08g005150, Sopen10g006110, Sopen06g018460, Sopen06g018500, Sopen03g001740, Sopen09g033880, Sopen06g020930, Sopen08g026440, Sopen10g009160, Sopen00g008120, Sopen05g004770, Sopen01g042240, Sopen07g011210, Sopen12g030220, Sopen02g036540, Sopen03g007690, Sopen04g020430, Sopen04g030820, Sopen04g030830, Sopen05g024410, Sopen09g003470, Sopen10g033010, Sopen10g033220, Sopen10g035540
